Fatty acid activation in Erythrobacter nanhaisediminis CGMCC 1 7715
Subsystem of EMBL GEMs Erythrobacter nanhaisediminis CGMCC 1 7715, a genome-scale metabolic model of Erythrobacter nanhaisediminis CGMCC 1 7715. It holds 6 reactions and 5 genes.
The model file names no subsystems; reactions are grouped by the subsystem or pathway that their identifiers have in BiGG, VMH, KEGG or MetaCyc, so a group may be only a fragment of its pathway.

- ATP + CoA + Hexadecanoate (n-C16:0) => AMP + Palmitoyl-CoA (n-C16:0CoA) + Diphosphate in the cytosol. Fatty acid  CoA ligase  hexadecanoate (EC 6.2.1.3), encoded by WP_090476304.1 or WP_090476661.1 or WP_090477124.1 or WP_090478389.1 or WP_090482773.1.
- ATP + CoA + Hexadecenoate (n-C16:1) => AMP + Hexadecenoyl-CoA (n-C16:1CoA) + Diphosphate in the cytosol. Fatty acid  CoA ligase  hexadecenoate, encoded by WP_090476304.1 or WP_090476661.1 or WP_090477124.1 or WP_090482773.1.
- ATP + CoA + Octadecanoate (n-C18:0) => AMP + Diphosphate + Stearoyl-CoA (n-C18:0CoA) in the cytosol. Fatty acid  CoA ligase  octadecanoate (EC 6.2.1.3), encoded by WP_090476304.1.
- ATP + CoA + Octadecenoate (n-C18:1) => AMP + Octadecenoyl-CoA (n-C18:1CoA) + Diphosphate in the cytosol. Fatty acid  CoA ligase  octadecenoate, encoded by WP_090476304.1 or WP_090476661.1 or WP_090477124.1 or WP_090482773.1.
- ATP + CoA + Arachidic acid => AMP + Diphosphate + Arachidyl coenzyme A in the cytosol. Fatty-acid--CoA ligase, encoded by WP_090476304.1.
- ATP + CoA + Octanoate (n-C8:0) => AMP + Octanoyl-CoA (n-C8:0CoA) + Diphosphate in the cytosol. Fatty-acid--CoA ligase (octanoate) (EC 6.2.1.3), encoded by WP_090476304.1.